Photosynthesis > photophosphorylation > chlororespiration > NADH dehydrogenase-like (NDH) complex > lumen subcomplex L > component PnsL2/PQL1
Citrus clementina, MapMan bin assignment (PLAZA 5.0)

Identifier: 1.1.8.1.4.2
Parent bin: Photosynthesis > photophosphorylation > chlororespiration > NADH dehydrogenase-like (NDH) complex > lumen subcomplex L

Genes assigned to this bin (1):
- LOC18043967 (photosynthetic NDH subunit of lumenal location 2, chloroplastic)
